Organism: Eremococcus coleocola ACS-139-V-Col8. Proteins placed by automatic annotation (unreviewed entries).

Sub-pathway: D-glyceraldehyde 3-phosphate and glycerone phosphate from D-tagatose 6-phosphate
Step 1 of 2: tagatose-6-phosphate kinase (EC 2.7.1.144). Genes: HMPREF9257_0031 (E4KN54)
  D-tagatofuranose 6-phosphate + ATP = D-tagatofuranose 1,6-bisphosphate + ADP + H(+) [RHEA:12420]

Pathway: D-tagatose 6-phosphate degradation (carbohydrate metabolism) in Eremococcus coleocola ACS-139-V-Col8.
